Organism: Nocardioides baekrokdamisoli. Proteins placed by automatic annotation (unreviewed entries).

Sub-pathway: L-cysteine from L-homocysteine and L-serine
Step 1 of 2: cystathionine beta-synthase (EC 4.2.1.22). Genes: Back2_22780 (A0A3G9IWB4)
  L-homocysteine + L-serine = L,L-cystathionine + H2O [RHEA:10112]

Pathway: L-cysteine biosynthesis (amino-acid biosynthesis) in Nocardioides baekrokdamisoli.
